Molybdopterin biosynthesis in Paenibacillus borealis

Class: Cofactor biosynthesis. Proteins placed by automatic annotation (unreviewed entries).

Member: molybdopterin molybdotransferase (EC 2.10.1.1). Genes: PBOR_20000 (A0A089MR59)
  adenylyl-molybdopterin + molybdate = Mo-molybdopterin + AMP + H(+) [RHEA:35047]
Member: GTP 3',8-cyclase (EC 4.1.99.22). Genes: moaA (PBOR_33940, A0A089LMN6)
  GTP + AH2 + S-adenosyl-L-methionine = (8S)-3',8-cyclo-7,8-dihydroguanosine 5'-triphosphate + 5'-deoxyadenosine + L-methionine + A + H(+) [RHEA:49576]
Member: cyclic pyranopterin monophosphate synthase (EC 4.6.1.17). Genes: moaC (PBOR_05930, A0A089LBK9)
  (8S)-3',8-cyclo-7,8-dihydroguanosine 5'-triphosphate = cyclic pyranopterin phosphate + diphosphate [RHEA:49580]
Other members. Genes: PBOR_20615 (A0A089LIS2)
